Ligand: FGL1
Organism: Ovis aries

Receptors in cell-cell communication lists:
- LAG3: listed by ConnectomeDB2025; inferred from the human pair; PMID 30580966